Organism: Bacteroides stercorirosoris. Proteins placed by automatic annotation (unreviewed entries).

Other members. Genes: lspA (SAMN05444350_11213, A0A1M6FFW4), lspA (SAMN05444350_11468, A0A1M6G8Z7)

Pathway: lipoprotein biosynthesis (signal peptide cleavage) (protein modification) in Bacteroides stercorirosoris.
